A KEGG organism pathway
Organism: Geobacter metallireducens (Prokaryotes > Bacteria > Thermodesulfobacteriota > Geobacter)
Derived from the reference map by orthology, which does not show that the pathway is active here.

## Reactions
- di-trans,poly-cis-Undecaprenyl diphosphate => di-trans,poly-cis-Undecaprenyl phosphate. di-trans,poly-cis-Undecaprenyl diphosphate + H2O <=> di-trans,poly-cis-Undecaprenyl phosphate + Orthophosphate (R05627, EC 3.6.1.27). Catalysed by undecaprenyl-diphosphatase: uppP (Gmet_3133); undecaprenyl-diphosphatase: Gmet_0690.
- UDP-N-acetyl-D-glucosamine + di-trans,poly-cis-Undecaprenyl phosphate => N-Acetyl-alpha-D-glucosaminyl-diphospho-ditrans,octacis-undecaprenol. UDP-N-acetyl-D-glucosamine + di-trans,poly-cis-Undecaprenyl phosphate <=> N-Acetyl-alpha-D-glucosaminyl-diphospho-ditrans,octacis-undecaprenol + UMP (R12859, EC 2.7.8.33). Catalysed by UDP-GlcNAc:undecaprenyl-phosphate/decaprenyl-phosphate GlcNAc-1-phosphate transferase: Gmet_2161.
- UDP-D-glucose + 1,2-Diacyl-sn-glycerol => alpha-Glc-DAG. UDP-D-glucose + 1,2-Diacyl-sn-glycerol <=> UDP + alpha-Glc-DAG (R12902, EC 2.4.1.337). Catalysed by 1,2-diacylglycerol 3-alpha-glucosyltransferase: Gmet_1496.

Name of this pathway: Teichoic acid biosynthesis - Geobacter metallireducens
KEGG pathway gme00552
Class: Metabolism > Glycan biosynthesis and metabolism

Teichoic acids (TAs) are a class of cell surface glycopolymers found in the cell wall of Gram-positive bacteria. They are anionic polymers consisting of glycerol phosphate (GroP) or ribitol phosphate (RboP) repeat units linked by phosphodiester bonds. There are two types of teichoic acids: wall teichoic acid (WTA), which is attached to peptidoglycan by a disaccharide linkage unit, and lipoteichoic acid (LTA), which is attached to the plasma membrane by the Glc-DAG anchor. The repat units of both WTA and LTA may further be modified by glycosyl residues and/or D-alanine esters, generating structural variations.
